Serotonin biosynthesis in Myotis brandtii

Class: Aromatic compound metabolism. Proteins placed by automatic annotation (unreviewed entries).

Sub-pathway: serotonin from L-tryptophan
Step 1 of 2: tryptophan 5-monooxygenase (EC 1.14.16.4). Genes: D623_10020578 (S7NLJ2)
  (6R)-L-erythro-5,6,7,8-tetrahydrobiopterin + L-tryptophan + O2 = 5-hydroxy-L-tryptophan + (4aS,6R)-4a-hydroxy-L-erythro-5,6,7,8-tetrahydrobiopterin [RHEA:16709]
